A KEGG organism pathway
Organism: Pantherophis guttatus (corn snake) (Eukaryotes > Animals > Reptiles > Squamata)
Derived from the reference map by orthology, which does not show that the pathway is active here.

Interactions and regulation (reference wiring, genes placed by orthology)
  Key: -> activation, -| inhibition, => induced expression, =| repressed expression, --- binding, -+- dissociation, ..> indirect effect, -/- lost interaction, ... state change.
  The complex of ATRIP + ATR phosphorylates FANCM, FANCA, FANCG and FANCI
  FANCM --- FAAP24; CENPS/CENPX
  FAAP24 --- TELO2
  TELO2 -> ATR
  ATR phosphorylates BRCA1
  the complex of USP1 + WDR48 -| FANCL
  The complex of FANCM + FANCG + FANCL + FAAP100 + FANCA + FANCB + UBE2T + CENPS/CENPX + FANCC + FAAP24 + HES4/HES1 + FANCE + FANCF ubiquitinates FANCI and FANCD2
  FANCD2 -> BRCA2; FAN1
  BRCA2 -> RAD51
  FAN1 -> the complex of MLH1 + PMS2
  the complex of BLM + RMI1 + RMI2 + TOP3B/TOP3A --- FANCM; RPA1/RPA2/RPA3
  BRIP1 --- the complex of PALB2 + BRCA2
  BRIP1 -> the complex of MLH1 + PMS2
  the complex of PALB2 + BRCA2 -> RAD51C

Genes
  REV3L (117660857): DNA polymerase zeta catalytic subunit [K02350; EC 2.7.7.7]
  TOP3B (117676396): DNA topoisomerase 3-beta-1 [K03165; EC 5.6.2.1]
  TOP3A (117679515): DNA topoisomerase 3-alpha [K03165; EC 5.6.2.1]
  POLH (117671861): DNA polymerase eta [K03509; EC 2.7.7.7]
  POLI (117654701): DNA polymerase iota isoform X1 [K03510; EC 2.7.7.7]
  POLK (117679298): DNA polymerase kappa [K03511; EC 2.7.7.7]
  REV1 (117673733): DNA repair protein REV1 [K03515; EC 2.7.7.-]
  RAD51 (117665684): DNA repair protein RAD51 homolog 1 [K04482]
  HES4 (117659026): transcription factor HES-4 [K06054]
  HES1 (117669834): transcription factor HES-1 isoform X1 [K06054]
  ATR (117678330): serine/threonine-protein kinase ATR isoform X2 [K06640; EC 2.7.11.1]
  RPA1 (117669784): replication protein A 70 kDa DNA-binding subunit isoform X1 [K07466]
  MLH1 (117664917): DNA mismatch repair protein MLH1 [K08734]
  BRCA2 (117661907): breast cancer 2 susceptibility protein [K08775]
  MUS81 (117656463): crossover junction endonuclease MUS81 [K08991; EC 3.1.22.-]
  SLX4 (117679431): structure-specific endonuclease subunit SLX4 (BTB/POZ domain-containing protein 12) [K10484]
  BRCA1 (117664858): breast cancer type 1 susceptibility protein [K10605; EC 2.3.2.27]
  FANCL (117671489): E3 ubiquitin-protein ligase FANCL isoform X2 [K10606; EC 2.3.2.27]
  RPA2 (117669285): replication factor A2 [K10739]
  RPA3 (117655162): replication factor A3 [K10740]
  ERCC4 (117673105): DNA excision repair protein ERCC-4 [K10848; EC 3.1.-.-]
  ERCC1 (117677821): DNA excision repair protein ERCC-1 [K10849]
  PMS2 (117678081): DNA mismatch repair protein PMS2 [K10858]
  RAD51C (117660425): RAD51-like protein 2 [K10870]
  EME2 (117673098): crossover junction endonuclease EME2 [K10883]
  FANCA (117671037): fanconi anemia group A protein [K10888]
  FANCB (117675880): fanconi anemia group B protein [K10889]
  FANCC (117661372): fanconi anemia group C protein [K10890]
  FANCD2 (117679265): fanconi anemia group D2 protein [K10891]
  FANCE (117664394): fanconi anemia group E protein [K10892]
  FANCF (117654952): fanconi anemia group F protein [K10893]
  FANCG (117679743): fanconi anemia group G protein [K10894]
  FANCI (117669893): fanconi anemia group I protein [K10895]
  FANCM (117674999): fanconi anemia group M protein [K10896]
  PALB2 (117667317): partner and localizer of BRCA2 [K10897]
  FAAP24 (117670532): fanconi anemia-associated protein [K10898]
  BLM (117676210): recQ-like DNA helicase BLM isoform X1 [K10901; EC 5.6.2.4]
  ATRIP (117678042): ATR interacting protein [K10905]
  RMI1 (117661396): RecQ-mediated genome instability protein 1 [K10990]
  FAAP100 (117662971): fanconi anemia core complex 100 kDa subunit [K10993]
  TELO2 (117673115): telomere length regulation protein [K11137]
  CENPS (117678117): centromere protein S [K11511]
  USP1 (117664314): ubiquitin carboxyl-terminal hydrolase 1 [K11832; EC 3.4.19.12]
  UBE2T (117663753): ubiquitin-conjugating enzyme E2 T [K13960; EC 2.3.2.23]
  SLX1A (117666741): structure-specific endonuclease subunit SLX1 [K15078; EC 3.6.1.-]
  CENPX (117663054): centromere protein X [K15360]
  WDR48 (117654810): WD repeat-containing protein 48 [K15361]
  BRIP1 (117656850): LOW QUALITY PROTEIN: Fanconi anemia group J protein [K15362; EC 5.6.2.3]
  FAN1 (117660984): fanconi-associated nuclease 1 [K15363; EC 3.1.21.-, 3.1.4.1]
  RMI2 (117663005): RecQ-mediated genome instability protein 2 [K15365]

This pathway is Fanconi anemia pathway - Pantherophis guttatus (corn snake).
KEGG pathway pgut03460
Class: Genetic Information Processing > Replication and repair
